Pentose phosphate pathway in Catenulispora acidiphila DSM 44928
Subsystem of EMBL GEMs Catenulispora acidiphila DSM 44928, a genome-scale metabolic model of Catenulispora acidiphila DSM 44928. It holds 11 reactions and 19 genes.
The model file names no subsystems; reactions are grouped by the subsystem or pathway that their identifiers have in BiGG, VMH, KEGG or MetaCyc, so a group may be only a fragment of its pathway.

1. Glucose 6-phosphate dehydrogenase (G6PDH2r), EC 1.1.1.49
   D-Glucose 6-phosphate + NADP+ <=> 6-phospho-D-glucono-1,5-lactone + H+ + NADPH  (cytosol)
   Genes: WP_012786455.1 or WP_012786852.1

2. 6-phosphogluconolactonase (PGL), EC 3.1.1.31
   6-phospho-D-glucono-1,5-lactone + H2O => 6-Phospho-D-gluconate + H+  (cytosol)
   Genes: WP_012786453.1 or WP_012786678.1 or WP_015792539.1

3. 6-phosphogluconate dehydratase (EDD), EC 4.2.1.12
   6-Phospho-D-gluconate => 2-Dehydro-3-deoxy-D-gluconate 6-phosphate + H2O  (cytosol)
   Genes: WP_015793840.1

4. 2-dehydro-3-deoxy-phosphogluconate aldolase (EDA), EC 4.1.2.55
   2-Dehydro-3-deoxy-D-gluconate 6-phosphate => Glyceraldehyde 3-phosphate + Pyruvate  (cytosol)
   Genes: WP_012784949.1 or WP_015793604.1

5. Transaldolase (TALA), EC 2.2.1.2
   Glyceraldehyde 3-phosphate + Sedoheptulose 7-phosphate <=> D-Erythrose 4-phosphate + D-Fructose 6-phosphate  (cytosol)
   Genes: WP_012786456.1

6. Transketolase (TKT2), EC 2.2.1.1
   D-Erythrose 4-phosphate + D-Xylulose 5-phosphate <=> D-Fructose 6-phosphate + Glyceraldehyde 3-phosphate  (cytosol)
   Genes: WP_012786457.1 or WP_015793422.1 or (WP_015794877.1 and WP_015794878.1)

7. Transketolase (TKT1), EC 2.2.1.1
   Alpha-D-Ribose 5-phosphate + D-Xylulose 5-phosphate <=> Glyceraldehyde 3-phosphate + Sedoheptulose 7-phosphate  (cytosol)
   Genes: WP_012786457.1 or WP_015793422.1 or (WP_015794877.1 and WP_015794878.1)

8. Phosphogluconate dehydrogenase (GND), EC 1.1.1.44
   6-Phospho-D-gluconate + NADP+ => CO2 + NADPH + D-Ribulose 5-phosphate  (cytosol)
   Genes: WP_012784253.1 or WP_012785361.1 or WP_012786851.1

9. Ribulose 5-phosphate 3-epimerase (RPE), EC 5.1.3.1
   D-Ribulose 5-phosphate <=> D-Xylulose 5-phosphate  (cytosol)
   Genes: WP_041540265.1

10. Ribose-5-phosphate isomerase (RPI), EC 5.3.1.6
   Alpha-D-Ribose 5-phosphate <=> D-Ribulose 5-phosphate  (cytosol)
   Genes: WP_015794426.1 or WP_015795859.1

11. Glucose 6 phosphate isomerase (G6PI), EC 5.3.1.9
   D-Glucose 6-phosphate <=> Beta D glucose 6 phosphate  (cytosol)